Organism: Atopomonas hussainii. Proteins placed by automatic annotation (unreviewed entries).

Sub-pathway: 7,8-diaminononanoate from 8-amino-7-oxononanoate (SAM route)
Step 1 of 1: adenosylmethionine--8-amino-7-oxononanoate transaminase (EC 2.6.1.62). Genes: bioA (SAMN05216214_10957, A0A1H7N873)
  (8S)-8-amino-7-oxononanoate + S-adenosyl-L-methionine = S-adenosyl-4-methylsulfanyl-2-oxobutanoate + (7R,8S)-7,8-diammoniononanoate [RHEA:16861]

Sub-pathway: biotin from 7,8-diaminononanoate
Step 1 of 2: dethiobiotin synthase (EC 6.3.3.3). Genes: bioD (SAMN05216214_10331, A0A1H7HLU7)
  (7R,8S)-7,8-diammoniononanoate + CO2 + ATP = (4R,5S)-dethiobiotin + ADP + phosphate + 3 H(+) [RHEA:15805]
Step 2 of 2: biotin synthase (EC 2.8.1.6). Genes: bioB (SAMN05216214_10335, A0A1H7HR95)
  (4R,5S)-dethiobiotin + (sulfur carrier)-SH + 2 reduced [2Fe-2S]-[ferredoxin] + 2 S-adenosyl-L-methionine = (sulfur carrier)-H + biotin + 2 5'-deoxyadenosine + 2 L-methionine + 2 oxidized [2Fe-2S]-[ferredoxin] [RHEA:22060]

Not placed at a step:
Member: malonyl-[acyl-carrier protein] O-methyltransferase (EC 2.1.1.197). Genes: bioC (SAMN05216214_10332, A0A1H7HM32)
  malonyl-[ACP] + S-adenosyl-L-methionine = malonyl-[ACP] methyl ester + S-adenosyl-L-homocysteine [RHEA:17105]
Member: 8-amino-7-oxononanoate synthase (EC 2.3.1.47). Genes: bioF (SAMN05216214_10334, A0A1H7HMD3)
  6-carboxyhexanoyl-[ACP] + L-alanine + H(+) = (8S)-8-amino-7-oxononanoate + holo-[ACP] + CO2 [RHEA:42288]

Pathway: biotin biosynthesis (cofactor biosynthesis) in Atopomonas hussainii.
